L-arabinose degradation via L-arabinitol in Penicillium vulpinum

Class: Carbohydrate degradation. Proteins placed by automatic annotation (unreviewed entries).

Sub-pathway: D-xylulose 5-phosphate from L-arabinose (fungal route)
Step 4 of 5: D-xylulose reductase (EC 1.1.1.9). Genes: PENVUL_c033G00540 (A0A1V6RS86), PENVUL_c023G00807 (A0A1V6RVY2)
  xylitol + NAD(+) = D-xylulose + NADH + H(+) [RHEA:20433]
